Organism: Chenopodium quinoa
Source: MapMan bin assignment (PLAZA 5.0)

Genes assigned to this bin (8):
- LOC110693626 (ubiquitin-like)
- AUR62012194
- LOC110738873 (ubiquitin-60S ribosomal protein L40-like)
- LOC110728100 (ubiquitin-60S ribosomal protein L40-like)
- AUR62006210
- LOC110730987 (ubiquitin-60S ribosomal protein L40)
- LOC110730986 (ubiquitin-like)
- LOC110729709 (ubiquitin-like)

MapMan bin: Protein biosynthesis > ribosome biogenesis > large ribosomal subunit (LSU) > LSU proteome > component RPL40
Identifier: 17.1.2.1.43
Parent bin: Protein biosynthesis > ribosome biogenesis > large ribosomal subunit (LSU) > LSU proteome
